# Protein modification > glycosylation > O-linked glycosylation > hydroxyproline O-linked glycosylation > arabinosyltransferase (RRA)

Organism: Calamus simplicifolius
Source: MapMan bin assignment (PLAZA 5.0)

Genes assigned to this bin (1):
- CALSI_Maker00001012

Identifier: 18.1.2.1.4
Parent bin: Protein modification > glycosylation > O-linked glycosylation > hydroxyproline O-linked glycosylation
